EMBL GEMs Friedmanniella sagamiharensis DSM 21743: genome-scale metabolic model of Friedmanniella sagamiharensis DSM 21743
Built automatically with CarveMe from the RefSeq genome (Machado et al. 2018, PMID 30192979).

The model has 1479 reactions, 1079 metabolites and 780 genes. Metabolites by compartment: cytosol 768, extracellular space 162, periplasm 149.
The model file names no subsystems; reactions are grouped by the subsystem or pathway that their identifiers have in BiGG, VMH, KEGG or MetaCyc, so a group may be only a fragment of its pathway.

Subsystems (reactions, genes):
- Exchange and demand reactions: 162, 0
- Transport, Inner Membrane: 106, 45
- Cofactor and Prosthetic Group Biosynthesis: 98, 93
- Alternate Carbon Metabolism: 94, 87
- Cell Envelope Biosynthesis: 85, 31
- Transport: 84, 68
- Nucleotide Salvage Pathway: 84, 60
- Glycerophospholipid metabolism: 80, 16
- Membrane Lipid Metabolism: 48, 9
- Transport, Outer Membrane Porin: 45, 2
- Transport, extracellular: 34, 20
- Arginine and proline metabolism: 30, 29
- Purine and Pyrimidine Biosynthesis: 23, 21
- Glycolysis / Gluconeogenesis: 21, 38
- Inorganic Ion Transport and Metabolism: 20, 14
- Methionine Metabolism: 19, 13
- Tyrosine, Tryptophan, and Phenylalanine Metabolism: 19, 21
- Valine, leucine, and isoleucine metabolism: 18, 15
- Reactions with no subsystem: 15, 12
- Oxidative Phosphorylation: 15, 18
- Threonine and Lysine Metabolism: 14, 24
- Carbohydrates and related molecules: 12, 7
- Pentose phosphate pathway: 12, 16
- Folate Metabolism: 12, 14
- Murein Biosynthesis: 11, 5
- Citric Acid Cycle: 10, 11
- Histidine metabolism: 10, 16
- Murein Recycling: 9, 8
- Nitrogen metabolism: 9, 5
- Glycine and Serine Metabolism: 9, 16
- Membrane Metabolism: 9, 0
- Cysteine Metabolism: 8, 14
- Transport, Outer Membrane: 7, 2
- Aromatic Compounds Degradation, B Ketoadipate pathway: 7, 3
- Pyruvate metabolism: 7, 7
- Vitamins and Cofactor Biosynthesis: 7, 4
- Alanine and Aspartate Metabolism: 7, 8
- Redox Metabolism: 7, 7
- Phosphate and sulfur: 7, 1
- PHAs Metabolism: 6, 1
- Lysine metabolism: 6, 4
- Amino acids and related molecules: 6, 4
- 4 hydroxyphenylacetate catabolism: 5, 6
- Sulfur metabolism: 5, 4
- Methylglyoxal Metabolism: 5, 10
- Polyprenyl Metabolism: 5, 2
- Pentose and glucuronate interconversions: 4, 3
- Lipids: 4, 1
- Nucleotide Metabolism: 4, 4
- TCA cycle: 4, 4
- Amino Acid Metabolism: 4, 5
- Aromatic Compound degradation: 4, 2
- Pyrimidine metabolism: 4, 3
- Galactose metabolism: 4, 2
- Central Metabolism: 4, 7
- Glutamate metabolism: 4, 8
- Glyoxylate Metabolism: 4, 5
- Anaplerotic Reactions: 4, 4
- NAD Metabolism: 4, 2
- Xylan Metabolism: 4, 4
- Glycolysis: 3, 2
- Aromatic Acid Breakdown: 3, 4
- Tyrosine metabolism: 3, 3
- Fatty Acid Degradation: 3, 2
- Butanoate metabolism: 3, 2
- Glycerolipid metabolism: 3, 8
- Starch and sucrose metabolism: 3, 5
- Fatty acid activation: 3, 2
- Fatty Acid Metabolism: 3, 1
- Fructose and mannose metabolism: 3, 5
- Membrane bioenergetics: 3, 1
- Glyoxylate and dicarboxylate metabolism: 3, 5
- Glycine, serine, alanine, and threonine metabolism: 3, 4
- Mannan Metabolism: 3, 1
- Propanoate metabolism: 2, 3
- Nucleotides and nucleic acids: 2, 1
- Nucleotides: 2, 3
- Thiamine metabolism: 2, 0
- Glycine, serine and threonine metabolism: 2, 2
- Alternate Carbon and Nitrogen source, Amines and Polyamines Metabolism: 2, 2
- Other Amino Acid Metabolism: 2, 1
- Folate biosynthesis: 2, 1
- Respiratory chain: 2, 2
- Glucan Metabolism: 2, 2
- Purine metabolism: 2, 2
- Glutathione metabolism: 2, 2
- Channel-type facilitator: 2, 5
- Mannitol Metabolism: 2, 1
- Sugar Metabolism: 2, 2
- Biomass and maintenance functions: 2, 3
- Gluconeogenesis: 2, 3
- Respiration: 2, 2
- Cofactor Metabolism: 2, 2
- Benzoate degradation: 1, 1
- Urea cycle and metabolism of amino groups: 1, 1
- Aminosugars metabolism: 1, 1
- Carbohydrate Metabolism: 1, 0
- Vitamins & Cofactor Biosynthesis: 1, 1
- Pyruvate Met: 1, 1
- IMP Biosynthesis: 1, 3
- Ubiquinone Biosynthesis: 1, 1
- Starch metabolism: 1, 1
- UTP/CTP de novo Synthesis: 1, 1
- Valine, leucine and isoleucine degradation: 1, 0
- Fatty acid synthesis: 1, 0
- Methane metabolism: 1, 0
- Putative Transporters: 1, 0
- One carbon pool by folate: 1, 1
- Glycogen Metabolism: 1, 1
- Energy Metabolism: 1, 0
- Laminarine Metabolism: 1, 2
- 1 2 Propanediol Catabolism: 1, 1
- Inositol Metabolism: 1, 1
- Nicotinate and nicotinamide metabolism: 1, 1
- Other: 1, 0
- Photorespiration/Glyoxylate Degredation: 1, 0
- Vitamin B6 metabolism: 1, 2
- Raffinose Metabolism: 1, 1
- Alternate Carbon source: 1, 1
- Secondary transporters: 1, 0
- Oxidoreduction of electron transfer metabolites: 1, 1
- Lipopolysaccharide biosynthesis: 1, 1
- Cofactor and Prosthetic Group Metabolism: 1, 3
- Tryptophan metabolism: 1, 3

Biomass reaction Biomass reaction: 0.000215957 10-Formyltetrahydrofolate + 0.497466 L-Alanine + 0.000215957 S-Adenosyl-L-methionine + 0.286451 L-Arginine + 0.233442 L-Asparagine + 0.233442 L-Aspartate + 52.4155 ATP + 0.00504062 Calcium + 0.00504062 Chloride + 0.000557809 Coenzyme A + 9.68419e-05 Co2+ + 0.129292 CTP + 0.000686609 Cu2+ + 0.0886878 L-Cysteine + 0.0253397 DATP + 0.0261638 DCTP + 0.0261638 DGTP + 0.0253397 DTTP + 0.000215957 Flavin adenine dinucleotide oxidized + 0.00650293 Fe2+ + 0.00756142 Fe3+ + 0.254849 L-Glutamine + 0.254849 L-Glutamate + 0.59329 Glycine + 0.208303 GTP + 47.0666 H2O + 0.0917461 L-Histidine + 0.281354 L-Isoleucine + 0.189029 Potassium + 0.436303 L-Leucine + 0.332324 L-Lysine + 0.148832 L-Methionine + 0.00840103 Magnesium + 0.000215957 5,10-Methylenetetrahydrofolate + 0.000669178 Mn2+ + 9.68419e-05 Menaquinol 8 + 0.00177318 Nicotinamide adenine dinucleotide + 0.000432883 Nicotinamide adenine dinucleotide phosphate + 0.179414 L-Phenylalanine + 0.214074 L-Proline + 0.000215957 Pyridoxal 5'-phosphate + 0.000215957 Riboflavin + 0.208977 L-Serine + 0.004201 Sulfate + 0.000215957 5,6,7,8-Tetrahydrofolate + 0.000215957 Thiamine diphosphate + 0.245675 L-Threonine + 0.0550478 L-Tryptophan + 0.133541 L-Tyrosine + 0.0968419 Undecaprenyl-diphospho-N-acetylmuramoyl-(N-acetylglucosamine)-L-ala-D-glu-meso-2,6-diaminopimeloyl-D-ala-D-ala + 0.139553 UTP + 0.409798 L-Valine + 0.000330231 Zinc => 52.2462 ADP + 52.2462 H+ + 52.242 Phosphate + 0.749462 Diphosphate